Pathway: Glycosylphosphatidylinositol (GPI)-anchor biosynthesis - Caprimulgus europaeus (Eurasian nightjar)
KEGG pathway ceur00563
Organism: Caprimulgus europaeus (Eurasian nightjar)
Genes are placed on KEGG's reference pathway by orthology. The organism may not use every step.
Only part of this genome's gene assignments is listed here.
Class: Metabolism > Glycan biosynthesis and metabolism

## GPI-anchor remodeling (module M00983, complete in this genome)
1) C22970 => C22971. Reaction R13398.
2) C22971 => C22963. C22971 + H2O <=> C22963 + Ethanolamine phosphate (R13399, EC 3.1.-.-). Catalysed by ethanolamine phosphate phosphodiesterase: MPPE1 (306716407).
3) C22963 => C22964. C22963 + H2O <=> C22964 + Unsaturated fatty acid (R13394, EC 3.1.1.-). Catalysed by post-GPI attachment to proteins factor 3: PGAP3 (306728938).
4) C22964 => C22965. Reaction R13396.

## Further reactions
* 1-Phosphatidyl-D-myo-inositol => (GlcNAc)1 (Ino-P)1. UDP-N-acetyl-D-glucosamine + 1-Phosphatidyl-D-myo-inositol <=> UDP + G00143 (R05916, EC 2.4.1.198). Catalysed by phosphatidylinositol N-acetylglucosaminyltransferase subunit A: PIGA (306721227); phosphatidylinositol N-acetylglucosaminyltransferase subunit H: PIGH (306722449); phosphatidylinositol N-acetylglucosaminyltransferase subunit C: PIGC (306723492); phosphatidylinositol N-acetylglucosaminyltransferase subunit Q: PIGQ (306725663); dolichol phosphate-mannose biosynthesis regulatory protein: DPM2 (306727909).
* (GlcNAc)1 (Ino-P)1 => (GlcN)1 (Ino-P)1. G00143 + H2O <=> G00144 + Acetate (R05917, EC 3.5.1.89). Catalysed by N-acetylglucosaminylphosphatidylinositol deacetylase: PIGL (306727458).
* (GlcN)1 (Ino(acyl)-P)1 (Man)1 <=> (GlcN)1 (Ino(acyl)-P)1 (Man)2. G00146 + Dolichyl phosphate D-mannose <=> G13128 + Dolichyl phosphate (R12350, EC 2.4.1.-). Catalysed by GPI mannosyltransferase 2: PIGV (306728318).
* (GlcN)1 (Ino(acyl)-P)1 (Man)2 <=> (GlcN)1 (Ino(acyl)-P)1 (Man)2 (EtN)1 (P)1. G13128 + Phosphatidylethanolamine <=> G00148 + 1,2-Diacyl-sn-glycerol (R12351, EC 2.7.-.-). Catalysed by GPI ethanolamine phosphate transferase 1: PIGN (306717054).
* (GlcN)1 (Ino(acyl)-P)1 (Man)2 (EtN)1 (P)1 => (GlcN)1 (Ino(acyl)-P)1 (Man)3 (EtN)1 (P)1. Dolichyl phosphate D-mannose + G00148 <=> Dolichyl phosphate + G00149 (R05922, EC 2.4.1.-). Catalysed by GPI mannosyltransferase 3: PIGB (306719866).
* (GlcN)1 (Ino(acyl)-P)1 (Man)3 (EtN)1 (P)1 => (GlcN)1 (Ino(acyl)-P)1 (Man)3 (EtN)2 (P)2. Phosphatidylethanolamine + G00149 <=> 1,2-Diacyl-sn-glycerol + G13044 (R08107, EC 2.7.-.-). Catalysed by GPI ethanolamine phosphate transferase 2/3 subunit F: PIGF (306732339).
* (GlcN)1 (Ino(acyl)-P)1 (Man)3 (EtN)2 (P)2 => (GlcN)1 (Ino(acyl)-P)1 (Man)3 (EtN)3 (P)3. Phosphatidylethanolamine + G13044 <=> 1,2-Diacyl-sn-glycerol + G13152 (R12702, EC 2.7.-.-). Catalysed by GPI ethanolamine phosphate transferase 2/3 subunit F: PIGF.
* Dolichyl phosphate D-mannose + (GlcN)1 (Ino(acyl)-P)1 (Man)3 (EtN)1 (P)1 => (GlcN)1 (Ino(acyl)-P)1 (Man)4 (EtN)1 (P)1. Dolichyl phosphate D-mannose + G00149 <=> Dolichyl phosphate + G00140 (R07129, EC 2.4.1.-). Catalysed by GPI mannosyltransferase 4: PIGZ (306721375).
* (GlcN)1 (Ino(acyl)-P)1 (Man)4 (EtN)1 (P)1 + Phosphatidylethanolamine => (GlcN)1 (Ino(acyl)-P)1 (Man)4 (EtN)2 (P)2. Phosphatidylethanolamine + G00140 <=> 1,2-Diacyl-sn-glycerol + G00141 (R05923, EC 2.7.-.-). Catalysed by GPI ethanolamine phosphate transferase 2/3 subunit F: PIGF.
* (GlcN)1 (Ino(acyl)-P)1 (Man)4 (EtN)2 (P)2 + Phosphatidylethanolamine => (GlcN)1 (Ino(acyl)-P)1 (Man)4 (EtN)3 (P)3. Phosphatidylethanolamine + G00141 <=> 1,2-Diacyl-sn-glycerol + G00151 (R05924, EC 2.7.-.-). Catalysed by GPI ethanolamine phosphate transferase 2/3 subunit F: PIGF.
* C22966 => C22967. C22966 + H2O <=> C22967 + Unsaturated fatty acid (R13395, EC 3.1.1.-). Catalysed by post-GPI attachment to proteins factor 3: PGAP3.
* (GlcN)1 (Man)3 (EtN)2 (P)2 (protein)1 (Ino-P)1 => (GalNAc)1 (GlcN)1 (Man)3 (EtN)2 (P)2 (protein)1 (Ino-P)1. UDP-N-acetyl-D-galactosamine + G13046 <=> UDP + G13350 (R13390). Catalysed by post-GPI attachment to proteins factor 4: PGAP4 (306731799).

## Other genes on the map
* PIGK (306723253): GPI-anchor transamidase subunit K [K05290]
* PIGS (306727522): GPI-anchor transamidase subunit S [K05291]
* PIGT (306726457): GPI-anchor transamidase subunit T [K05292]

## Modules complete in this genome
* GPI-anchor remodeling (M00983)
